EMBL GEMs Hyphomicrobium facile DSM 1565: Membrane bioenergetics
Organism: Hyphomicrobium facile DSM 1565
3 reactions and 1 gene.
The model file names no subsystems; reactions are grouped by the subsystem or pathway that their identifiers have in BiGG, VMH, KEGG or MetaCyc, so a group may be only a fragment of its pathway.

1. FMN reductase  NADPH dependent (FMNRy)
   FMN + H+ + NADPH → NADP+ + Flavin mononucleotide reduced  (cytosol)

2. Menauinol oxidase  72 protons (CYTB_B3)
   4 H+ [cytosol] + 0.5 O2 [cytosol] + Menaquinol 7 [cytosol] → H2O [cytosol] + 4 H+ [extracellular space] + Menaquinone 7 [cytosol]

3. NADH dehydrogenase  Menaquinone 7  no proton (NADH4)
   H+ + NADH + Menaquinone 7 → NAD+ + Menaquinol 7  (cytosol)
   Genes: WP_092863379.1